Organism: Sphaerisporangium krabiense. Proteins placed by automatic annotation (unreviewed entries).

Member: pyrroloquinoline-quinone synthase (EC 1.3.3.11). Genes: pqqC (BJ981_003250, A0A7W8Z527)
  6-(2-amino-2-carboxyethyl)-7,8-dioxo-1,2,3,4,7,8-hexahydroquinoline-2,4-dicarboxylate + 3 O2 = pyrroloquinoline quinone + 2 H2O2 + 2 H2O + H(+) [RHEA:10692]
Member: PqqA peptide cyclase (EC 1.21.98.4). Genes: pqqE (BJ981_003252, A0A7W8Z5K5)
  [PQQ precursor protein] + S-adenosyl-L-methionine = E-Y cross-linked-[PQQ precursor protein] + 5'-deoxyadenosine + L-methionine + H(+) [RHEA:56836]
Other members. Genes: BJ981_003251 (A0A7W8Z4Z5), pqqB (BJ981_003249, A0A7W9DRN5)

Pathway: pyrroloquinoline quinone biosynthesis (cofactor biosynthesis) in Sphaerisporangium krabiense.
